# Lipid metabolism > fatty acid biosynthesis > citrate shuttle > mitochondrial dicarboxylate transporter

Organism: Dioscorea dumetorum
Source: MapMan bin assignment (PLAZA 5.0)

Genes assigned to this bin (1):
- DDU801G0195

Identifier: 5.1.1.1
Parent bin: Lipid metabolism > fatty acid biosynthesis > citrate shuttle
